Pathway: Glycosaminoglycan degradation - Anas acuta (northern pintail)
KEGG pathway aacu00531
Organism: Anas acuta (northern pintail) (Eukaryotes > Animals > Birds > Anseriformes)
Projected from a reference pathway through KEGG orthologs, so not all of it need apply to this organism.
Only part of this genome's gene assignments is listed here.
Class: Metabolism > Glycan biosynthesis and metabolism

Heparan sulfate degradation (module M00078, complete in this genome)
1. Heparan sulfate <=> (GlcA)2 (GlcN)1 (GlcNAc)1 (LIdoA)1 (S)4. Heparan sulfate + H2O <=> Heparan sulfate + G13034 (R07811, EC 3.2.1.166, 3.2.1.-). Catalysed by heparanase: HPSE (137855904); heparanase 2: HPSE2 (137859286).
2. (GlcA)2 (GlcN)1 (GlcNAc)1 (LIdoA)1 (S)4 => (GlcA)2 (GlcN)1 (GlcNAc)1 (LIdoA)1 (S)3. G13034 + H2O <=> G13035 + Sulfate (R07812, EC 3.1.6.13). Catalysed by iduronate 2-sulfatase: IDS (137863843).
3. (GlcA)2 (GlcN)1 (GlcNAc)1 (LIdoA)1 (S)3 => (GlcA)2 (GlcN)1 (GlcNAc)1 (S)3. G13035 + H2O <=> G13036 + L-Iduronic acid (R07813, EC 3.2.1.76). Catalysed by L-iduronidase: IDUA (137847984).
4. (GlcA)2 (GlcN)1 (GlcNAc)1 (S)3 => (GlcA)2 (GlcN)1 (GlcNAc)1 (S)2. G13036 + H2O <=> G13037 + Sulfate (R07814, EC 3.10.1.1). Catalysed by N-sulfoglucosamine sulfohydrolase: SGSH (137841784).
5. (GlcA)2 (GlcN)1 (GlcNAc)1 (S)2 => (GlcA)2 (GlcNAc)2 (S)2. Acetyl-CoA + G13037 <=> CoA + G13038 (R07815, EC 2.3.1.78). Catalysed by heparan-alpha-glucosaminide N-acetyltransferase: HGSNAT (137856284).
6. (GlcA)2 (GlcNAc)2 (S)2 => (GlcA)2 (GlcNAc)1 (S)2. G13038 + H2O <=> G13039 + N-Acetyl-D-glucosamine (R07816, EC 3.2.1.50). Catalysed by alpha-N-acetylglucosaminidase: NAGLU (137844549).
7. (GlcA)2 (GlcNAc)1 (S)2 => (GlcA)2 (GlcNAc)1 (S)1. Reaction R07817.
8. (GlcA)2 (GlcNAc)1 (S)1 => (GlcA)1 (GlcNAc)1 (S)1. G13040 + H2O <=> G09660 + D-Glucuronate (R07818, EC 3.2.1.31). Catalysed by beta-glucuronidase: GUSB (137842081).
9. (GlcA)1 (GlcNAc)1 (S)1 => (GlcA)1 (GlcNAc)1. G09660 + H2O <=> G02632 + Sulfate (R07819, EC 3.1.6.14). Catalysed by N-acetylglucosamine-6-sulfatase: GNS (137849562).

Dermatan sulfate degradation (module M00076, complete in this genome)
1. Dermatan sulfate => (GalNAc)2 (GlcA)1 (LIdoA)1 (S)3. Reaction R07820.
2. (GalNAc)2 (GlcA)1 (LIdoA)1 (S)3 => (GalNAc)2 (GlcA)1 (LIdoA)1 (S)2. G13041 + H2O <=> G13042 + Sulfate (R07821, EC 3.1.6.13). Catalysed by iduronate 2-sulfatase: IDS.
3. (GalNAc)2 (GlcA)1 (LIdoA)1 (S)2 => (GalNAc)2 (GlcA)1 (S)2. G13042 + H2O <=> G12336 + L-Iduronic acid (R07822, EC 3.2.1.76). Catalysed by L-iduronidase: IDUA.
4. (GalNAc)2 (GlcA)1 (S)2 => (GalNAc)2 (GlcA)1 (S)1. G12336 + H2O <=> G13043 + Sulfate (R07823, EC 3.1.6.12). Catalysed by arylsulfatase B: ARSB (137848145).
5. (GalNAc)2 (GlcA)1 (S)1 => DWA-2. G13043 + H2O <=> DWA-2 + N-Acetylgalactosamine (R07824, EC 3.2.1.35). Catalysed by hyaluronoglucosaminidase: SPAM1 (137849714), HYAL4 (137849793), 137850314, HYAL2 (137862557), HYAL1 (137862558), HYAL3 (137862716).

Keratan sulfate degradation (module M00079, complete in this genome)
1. Keratan sulfate => (Gal)2 (GlcNAc)2 (S)3. Reaction R07805.
2. (Gal)2 (GlcNAc)2 (S)3 => (Gal)2 (GlcNAc)2 (S)2. G01945 + H2O <=> G01977 + Sulfate (R07806, EC 3.1.6.4). Catalysed by N-acetylgalactosamine-6-sulfatase: GALNS (137862174).
3. (Gal)2 (GlcNAc)2 (S)2 => (Gal)1 (GlcNAc)2 (S)2. G01977 + H2O <=> G13073 + D-Galactose (R07807, EC 3.2.1.23). Catalysed by beta-galactosidase: GLB1 (137850507).
4. (Gal)1 (GlcNAc)2 (S)2 => (Gal)1 (GlcNAc)2 (S)1. G13073 + H2O <=> G13074 + Sulfate (R07808, EC 3.1.6.14). Catalysed by N-acetylglucosamine-6-sulfatase: GNS.
5. (Gal)1 (GlcNAc)2 (S)1 => (Gal)1 (GlcNAc)1 (S)1. Reaction R07809.

Further reactions
- (GalNAc)2 (GlcA)1 (S)2 => DWA-2. G12336 + H2O <=> DWA-2 + N-Acetylgalactosamine 4-sulfate (R07825, EC 3.2.1.35). Catalysed by hyaluronoglucosaminidase: SPAM1, HYAL4, 137850314, HYAL2, HYAL1, HYAL3.
- Hyaluronic acid => (GlcA)2 (GlcNAc)2. Hyaluronic acid + H2O <=> Hyaluronic acid + G00526 (R10905, EC 3.2.1.35). Catalysed by hyaluronoglucosaminidase: SPAM1, HYAL4, 137850314, HYAL2, HYAL1, HYAL3.
- (GlcA)2 (GlcNAc)2 => (GlcA)1 (GlcNAc)2. G00526 + H2O <=> G00711 + D-Glucuronate (R10830, EC 3.2.1.31). Catalysed by beta-glucuronidase: GUSB.

Modules complete in this genome
- Dermatan sulfate degradation (M00076)
- Chondroitin sulfate degradation (M00077)
- Heparan sulfate degradation (M00078)
- Keratan sulfate degradation (M00079)
